A KEGG organism pathway
Organism: Cognatishimia activa (Prokaryotes > Bacteria > Alphaproteobacteria > Cognatishimia)
Genes are placed on KEGG's reference pathway by orthology. The organism may not use every step.
Only part of this genome's gene assignments is listed here.

[Reaction sequence 1 (genes listed for only part of it)]
1) GTP => Formamidopyrimidine nucleoside triphosphate. Reaction R00428.
2) Formamidopyrimidine nucleoside triphosphate => 2,5-Diaminopyrimidine nucleoside triphosphate. Reaction R05046.
3) 2,5-Diaminopyrimidine nucleoside triphosphate => 2,5-Diamino-6-(5'-triphosphoryl-3',4'-trihydroxy-2'-oxopentyl)-amino-4-oxopyrimidine. Reaction R05048.
4) 2,5-Diamino-6-(5'-triphosphoryl-3',4'-trihydroxy-2'-oxopentyl)-amino-4-oxopyrimidine => 7,8-Dihydroneopterin 3'-triphosphate. Reaction R04639.
5) 7,8-Dihydroneopterin 3'-triphosphate => 6-Carboxy-5,6,7,8-tetrahydropterin. 7,8-Dihydroneopterin 3'-triphosphate + H2O <=> 6-Carboxy-5,6,7,8-tetrahydropterin + Acetaldehyde + Triphosphate (R09959, EC 4.1.2.50). Catalysed by 6-pyruvoyltetrahydropterin/6-carboxytetrahydropterin synthase: queD (HZ995_03210).
6) 6-Carboxy-5,6,7,8-tetrahydropterin => 7-Carboxy-7-carbaguanine. 6-Carboxy-5,6,7,8-tetrahydropterin <=> 7-Carboxy-7-carbaguanine + Ammonia (R10002, EC 4.3.99.3). Catalysed by 7-carboxy-7-deazaguanine synthase: queE (HZ995_03205).
7) 7-Carboxy-7-carbaguanine => 7-Cyano-7-carbaguanine. 2 ATP + Ammonia + 7-Carboxy-7-carbaguanine <=> 2 AMP + 2 Diphosphate + 7-Cyano-7-carbaguanine (R09978, EC 6.3.4.20). Catalysed by 7-cyano-7-deazaguanine synthase: queC (HZ995_03215).
8) 7-Cyano-7-carbaguanine => 7-Aminomethyl-7-carbaguanine. 7-Aminomethyl-7-carbaguanine + 2 NADP+ <=> 7-Cyano-7-carbaguanine + 2 NADPH + 2 H+ (R07605, EC 1.7.1.13). Catalysed by 7-cyano-7-deazaguanine reductase: queF (HZ995_03200).

[Reaction sequence 2 (genes listed for only part of it)]
1) GTP => (8S)-3',8-Cyclo-7,8-dihydroguanosine 5'-triphosphate. GTP + S-Adenosyl-L-methionine + Reduced acceptor <=> (8S)-3',8-Cyclo-7,8-dihydroguanosine 5'-triphosphate + 5'-Deoxyadenosine + L-Methionine + Acceptor (R09394, EC 4.1.99.22). Catalysed by GTP 3',8-cyclase: moaA (HZ995_15665).
2) (8S)-3',8-Cyclo-7,8-dihydroguanosine 5'-triphosphate => Precursor Z. (8S)-3',8-Cyclo-7,8-dihydroguanosine 5'-triphosphate + H2O <=> Precursor Z + Diphosphate (R11372, EC 4.6.1.17). Catalysed by cyclic pyranopterin monophosphate synthase: moaC (HZ995_13345).
3) Precursor Z => Molybdopterin. Precursor Z + 2 Thiocarboxy-[sulfur-carrier protein] <=> Molybdopterin + 2 Sulfur-carrier protein (R09395, EC 2.8.1.12). Catalysed by molybdopterin synthase catalytic subunit: moaE (HZ995_03995).
4) Molybdopterin => Adenylated molybdopterin. ATP + Molybdopterin <=> Diphosphate + Adenylated molybdopterin (R09726, EC 2.7.7.75). Catalysed by molybdopterin adenylyltransferase: moaB (HZ995_03920).
5) Adenylated molybdopterin => Molybdoenzyme molybdenum cofactor. Reaction R09735.

[Further reactions]
- 7,8-Dihydroneopterin => 6-(Hydroxymethyl)-7,8-dihydropterin. 7,8-Dihydroneopterin <=> Glycolaldehyde + 6-(Hydroxymethyl)-7,8-dihydropterin (R03504, EC 4.1.2.25). Catalysed by 7,8-dihydroneopterin aldolase/epimerase/oxygenase: HZ995_02490.
- 6-(Hydroxymethyl)-7,8-dihydropterin => 6-Hydroxymethyl-7,8-dihydropterin diphosphate. ATP + 6-(Hydroxymethyl)-7,8-dihydropterin <=> AMP + 6-Hydroxymethyl-7,8-dihydropterin diphosphate (R03503, EC 2.7.6.3). Catalysed by 2-amino-4-hydroxy-6-hydroxymethyldihydropteridine diphosphokinase: folK (HZ995_08720).
- 6-(Hydroxymethyl)-7,8-dihydropterin => Dihydropteroate. 6-(Hydroxymethyl)-7,8-dihydropterin + 4-Aminobenzoate <=> Dihydropteroate + H2O (R03066, EC 2.5.1.15). Catalysed by dihydropteroate synthase: folP (HZ995_02485).
- 6-Hydroxymethyl-7,8-dihydropterin diphosphate => Dihydropteroate. 6-Hydroxymethyl-7,8-dihydropterin diphosphate + 4-Aminobenzoate <=> Diphosphate + Dihydropteroate (R03067, EC 2.5.1.15). Catalysed by dihydropteroate synthase: folP.
- GTP => 2,5-Diamino-6-(5-phospho-D-ribosylamino)pyrimidin-4(3H)-one. GTP + 4 H2O <=> Formate + 2,5-Diamino-6-(5-phospho-D-ribosylamino)pyrimidin-4(3H)-one + 2 Orthophosphate (R00425, EC 3.5.4.25). Catalysed by GTP cyclohydrolase II: ribA (HZ995_07310); 3,4-dihydroxy 2-butanone 4-phosphate synthase / GTP cyclohydrolase II: ribB (HZ995_00095).
- 7,8-Dihydroneopterin 3'-triphosphate => 6-Pyruvoyltetrahydropterin. 7,8-Dihydroneopterin 3'-triphosphate <=> 6-Pyruvoyltetrahydropterin + Triphosphate (R04286, EC 4.2.3.12). Catalysed by 6-pyruvoyltetrahydropterin/6-carboxytetrahydropterin synthase: queD.
- 7,8-Dihydroneopterin => 7,8-Dihydroxanthopterin. 7,8-Dihydroneopterin + Oxygen <=> 7,8-Dihydroxanthopterin + Formate + Glycolaldehyde (R11037, EC 1.13.11.81). Catalysed by 7,8-dihydroneopterin aldolase/epimerase/oxygenase: HZ995_02490.
- 7,8-Dihydroneopterin <=> 7,8-Dihydromonapterin (R11073, EC 5.1.99.8). Catalysed by 7,8-dihydroneopterin aldolase/epimerase/oxygenase: HZ995_02490.
- Tetrahydrobiopterin => 4a-Hydroxytetrahydrobiopterin. L-Phenylalanine + Tetrahydrobiopterin + Oxygen <=> L-Tyrosine + 4a-Hydroxytetrahydrobiopterin (R07211, EC 1.14.16.1). Catalysed by phenylalanine-4-hydroxylase: phhA (HZ995_11085).
- 4a-Hydroxytetrahydrobiopterin => Dihydrobiopterin. 4a-Hydroxytetrahydrobiopterin <=> Dihydrobiopterin + H2O (R04734, EC 4.2.1.96). Catalysed by 4a-hydroxytetrahydrobiopterin dehydratase: HZ995_08230.
- Molybdoenzyme molybdenum cofactor => Guanylyl molybdenum cofactor. Molybdoenzyme molybdenum cofactor + GTP <=> Guanylyl molybdenum cofactor + Diphosphate (R11581, EC 2.7.7.77). Catalysed by molybdenum cofactor guanylyltransferase: mobA (HZ995_03850).
- Chorismate => 4-Amino-4-deoxychorismate. Chorismate + L-Glutamine <=> 4-Amino-4-deoxychorismate + L-Glutamate (R01716, EC 2.6.1.85). Catalysed by para-aminobenzoate synthetase component I: HZ995_02545.
- 4-Amino-4-deoxychorismate => 4-Aminobenzoate. 4-Amino-4-deoxychorismate <=> 4-Aminobenzoate + Pyruvate (R05553, EC 4.1.3.38). Catalysed by 4-amino-4-deoxychorismate lyase: HZ995_02540.

This pathway is Folate biosynthesis - Cognatishimia activa.
KEGG pathway cact00790
Class: Metabolism > Metabolism of cofactors and vitamins

[Modules complete in this genome]
- PreQ1 biosynthesis, GTP => 7-Aminomethyl-7-deazaguanine (M00988)
